One subsystem of EMBL GEMs Labrenzia suaedae DSM 22153, a genome-scale metabolic model of Labrenzia suaedae DSM 22153: 7 reactions and 1 gene.
The model file names no subsystems; reactions are grouped by the subsystem or pathway that their identifiers have in BiGG, VMH, KEGG or MetaCyc, so a group may be only a fragment of its pathway.

1. FMN dependent monooxygenase  ethanesulfonate
   O2 + Ethanesulfonate + Flavin mononucleotide reduced -> Acetaldehyde + FMN + H+ + H2O + Sulfite  (cytosol)
   Genes: WP_073012876.1

2. FmnRD dependent monooxygenase  methanesulfonate
   Methanesulfonate + O2 + Flavin mononucleotide reduced -> Formaldehyde + FMN + H+ + H2O + Sulfite  (cytosol)
   Genes: WP_073012876.1

3. FMN dependent monooxygenase  butanesulfonate
   O2 + Butanesulfonate + Flavin mononucleotide reduced -> Butanal + FMN + H+ + H2O + Sulfite  (cytosol)
   Genes: WP_073012876.1

4. FMN dependent monooxygenase  hexanesulfonate
   O2 + Flavin mononucleotide reduced + Hexanesulfonate -> FMN + H+ + H2O + Sulfite + Hexanal  (cytosol)
   Genes: WP_073012876.1

5. FMN dependent monooxygenase  taurine
   O2 + Taurine + Flavin mononucleotide reduced -> FMN + H+ + H2O + Sulfite + Aminoacetaldehyde  (cytosol)
   Genes: WP_073012876.1

6. FMN dependent monooxygenase  sulfoacetate
   O2 + Flavin mononucleotide reduced + Sulfoacetate -> FMN + Glyoxylate + H+ + H2O + Sulfite  (cytosol)
   Genes: WP_073012876.1

7. FMN dependent monooxygenase  isethionate
   O2 + Flavin mononucleotide reduced + Isethionate -> FMN + Glycolaldehyde + H+ + H2O + Sulfite  (cytosol)
   Genes: WP_073012876.1

Subsystem: Phosphate and sulfur